Organism: Thermoflavimicrobium daqui. Proteins placed by automatic annotation (unreviewed entries).

Sub-pathway: L-glutamate from L-proline
Step 1 of 2: proline dehydrogenase (EC 1.5.5.2). Genes: DL897_15425 (A0A364K1R6), DL897_09990 (A0A364K3U7)
  L-proline + a quinone = (S)-1-pyrroline-5-carboxylate + a quinol + H(+) [RHEA:23784]

Pathway: L-proline degradation into L-glutamate (amino-acid degradation) in Thermoflavimicrobium daqui.
